Pathway: Nitrotoluene degradation - Runella slithyformis
KEGG pathway rsi00633
Organism: Runella slithyformis (Prokaryotes > Bacteria > Bacteroidota > Runella)
Projected from a reference pathway through KEGG orthologs, so not all of it need apply to this organism.
Class: Metabolism > Xenobiotics biodegradation and metabolism

## Reactions
  Trinitrotoluene => 4-Hydroxylamino-2,6-dinitrotoluene. Trinitrotoluene + 2 NADPH + 2 H+ <=> 4-Hydroxylamino-2,6-dinitrotoluene + 2 NADP+ + H2O (R08014, EC 1.-.-.-). Catalysed by N-ethylmaleimide reductase: Runsl_2718.
  2,4-Diamino-6-nitrotoluene <=> 2,4-Diamino-6-hydroxylaminotoluene (R08034, EC 1.12.99.6). Catalysed by uptake hydrogenase small subunit: Runsl_5656; uptake hydrogenase large subunit: Runsl_5655.
  Trinitrotoluene => 4-Hydroxylamino-2,6-dinitrotoluene. Trinitrotoluene + 2 NADH + 2 H+ <=> 4-Hydroxylamino-2,6-dinitrotoluene + 2 NAD+ + H2O (R08017, EC 1.-.-.-). Catalysed by N-ethylmaleimide reductase: Runsl_2718.
  Trinitrotoluene => 2-Hydroxylamino-4,6-dinitrotoluene. Trinitrotoluene + 2 NADH + 2 H+ <=> 2-Hydroxylamino-4,6-dinitrotoluene + 2 NAD+ + H2O (R08042, EC 1.-.-.-). Catalysed by N-ethylmaleimide reductase: Runsl_2718.
